Menaquinone biosynthesis in Erysipelothrix rhusiopathiae Fujisawa

Genome GCF_000270085.1 (Erysipelotrichia); 3 of 12 orthologous groups present.

- MenH, 2-succinyl-6-hydroxy-2,4-cyclohexadiene-1-carboxylate synthase (COG0596; EC 4.2.99.20): ERH_RS02385 (WP_013852682.1, 258 aa), ERH_RS03925 (WP_013852912.1, 303 aa)
- MenE/FadK, O-succinylbenzoic acid-CoA ligase (COG0318; EC 6.2.1.26): ERH_RS01110 (WP_013852531.1, 504 aa)
- MtnN, Futalosine hydrolase (COG0775; EC 3.2.2.26): ERH_RS04700 (WP_003773760.1, 225 aa)
Not found in this genome: MenF (COG1169), MenD (COG1165), MenC (COG1441), MenB (COG0447), FadM (COG0824), MenA (COG1575), MqnA (COG1427), Add (COG1816), MqnD (COG2107)
